N-acetylneuraminate degradation in Galemys pyrenaicus

Class: Amino-sugar metabolism. Proteins placed by automatic annotation (unreviewed entries).

Sub-pathway: D-fructose 6-phosphate from N-acetylneuraminate
Step 4 of 5: N-acetylglucosamine-6-phosphate deacetylase (EC 3.5.1.25). Genes: J0S82_010296 (A0A8J6DFF8)
  N-acetyl-D-glucosamine 6-phosphate + H2O = D-glucosamine 6-phosphate + acetate [RHEA:22936]

Not placed at a step:
Member: N-acylglucosamine 2-epimerase (EC 5.1.3.8). Genes: J0S82_020407 (A0A8J6DML5)
  an N-acyl-D-glucosamine = an N-acyl-D-mannosamine [RHEA:19033]
